# Quorum sensing - Minicystis rosea
KEGG pathway mrm02024
Organism: Minicystis rosea (Prokaryotes > Bacteria > Myxococcota > Minicystis)
Derived from the reference map by orthology, which does not show that the pathway is active here.
Class: Cellular Processes > Cellular community - prokaryotes

Interactions and regulation (reference wiring, genes placed by orthology):
* Key: -> activation, -| inhibition, => induced expression, =| repressed expression, --- binding, -+- dissociation, ..> indirect effect, -/- lost interaction, ... state change.
* A7982_08680 [glrK] -> A7982_08679 [glrR]/A7982_12811 [glrR] (phosphorylation)
* A7982_08679 [glrR]/A7982_12811 [glrR] =| A7982_09135 [fusR]/A7982_03556 [fusR] (indirect effect)

Genes:
* A7982_09605: Anthranilate synthase, aminase component [K01657; EC 4.1.3.27]
* A7982_05228: Anthranilate synthase, amidotransferase component [K01658; EC 4.1.3.27]
* A7982_07442: 2-keto-3-deoxy-D-arabino-heptulosonate-7-phosphate synthase II [K01626; EC 2.5.1.54]
* A7982_08680: Osmosensitive K+ channel histidine kinase KdpD [K07711; EC 2.7.13.3]
* A7982_08679: Response regulator of zinc sigma-54-dependent two-component system [K07715]
* A7982_12811: Response regulator of zinc sigma-54-dependent two-component system [K07715]
* A7982_09135: Two-component response regulator [K20264]
* A7982_03556: DNA-binding response regulator, LuxR family protein [K20264]
* A7982_12543: Branched-chain amino acid ABC transporter, amino acid-binding protein [K01999]
* A7982_09367: Branched-chain amino acid ABC transporter, amino acid-binding protein [K01999]
* A7982_00716: Branched-chain amino acid ABC transporter, amino acid-binding protein [K01999]
* A7982_10209: Branched-chain amino acid ABC transporter, amino acid-binding protein [K01999]
* A7982_09368: High-affinity branched-chain amino acid transport system permease protein LivH [K01997]
* A7982_08893: Branched-chain amino acid transport system permease protein LivM [K01998]
* A7982_08892: Branched-chain amino acid transport ATP-binding protein LivG [K01995]
* A7982_08891: Branched-chain amino acid transport ATP-binding protein LivF [K01996]
* A7982_02843: AttM/AiiB family protein [K13075; EC 3.1.1.81]
* A7982_02369: N-acyl homoserine lactone hydrolase [K13075; EC 3.1.1.81]
* A7982_07123: Beta-lactamase-like protein [K13075; EC 3.1.1.81]
* A7982_01300: Hypothetical protein [K20276]
* A7982_04979: Rhs family protein [K20276]
* A7982_05339: Long-chain-fatty-acid--CoA ligase [K01897; EC 6.2.1.3]
* A7982_07690: Long-chain-fatty-acid--CoA ligase [K01897; EC 6.2.1.3]
* A7982_12872: Long-chain-fatty-acid--CoA ligase [K01897; EC 6.2.1.3]
* A7982_07443: Long-chain-fatty-acid--CoA ligase [K01897; EC 6.2.1.3]
* A7982_02766: Acetyl-coenzyme A synthetase [K01897; EC 6.2.1.3]
* A7982_09042: Long-chain-fatty-acid CoA ligase [K01897; EC 6.2.1.3]
* A7982_10601: Long-chain-fatty-acid--CoA ligase [K01897; EC 6.2.1.3]
* A7982_10996: cAMP-binding protein [K10914]
* A7982_10298: cAMP-binding protein [K10914]
* A7982_05051: cAMP-binding protein [K10914]
* A7982_05103: cAMP-binding protein [K10914]
* A7982_01010: Sulfate transporter [K10914]
* A7982_09000: cAMP-binding protein [K10914]
* A7982_07338: Acid-resistant protein [K10914]
* A7982_02935: Cyclic AMP receptor protein [K10914]
* A7982_03016: Acid-resistant protein [K10914]
* A7982_00804: Hypothetical protein [K10914]
* A7982_13440: Methyltransferase [K20331; EC 2.1.1.349]
* A7982_08219: Methyltransferase [K20331; EC 2.1.1.349]
* A7982_00608: GTP cyclohydrolase II [K01497; EC 3.5.4.25]
* A7982_06351: GTP cyclohydrolase II [K01497; EC 3.5.4.25]
* A7982_02902: Diamino hydroxyphospho ribosylaminopyrimidine deaminase [K11752; EC 3.5.4.26, 1.1.1.193]
* A7982_02944: Diamino hydroxyphospho ribosylaminopyrimidine deaminase [K11752; EC 3.5.4.26, 1.1.1.193]
* A7982_11823: RND efflux system, outer membrane lipoprotein, NodT family protein [K18139]
* A7982_02499: RND efflux system, outer membrane lipoprotein CmeC [K18139]
* A7982_02829: Dipeptide transport system permease protein DppB [K02033]
* A7982_00541: Oligopeptide transport system permease protein OppB [K02033]
* A7982_00540: Oligopeptide transport system permease protein OppC [K02034]
* A7982_08530: Oligopeptide transport ATP-binding protein OppD [K02031]
* A7982_08531: Oligopeptide transport ATP-binding protein OppF [K02032]
* A7982_04920: Inner membrane protein translocase component YidC, long form [K03217]
* A7982_08919: Protease [K14645; EC 3.4.21.-]
* A7982_11229: Preprotein translocase subunit SecE [K03073]
* A7982_07489: Preprotein translocase subunit SecG [K03075]
* A7982_09504: Preprotein translocase secY subunit [K03076]
* A7982_07146: Preprotein translocase secY subunit [K03076]
* A7982_05075: Hypothetical protein [K03210]
* A7982_10650: hypothetical protein [K03070; EC 7.4.2.8]
* A7982_03449: Signal recognition particle receptor protein FtsY [K03110]
* A7982_08870: Signal recognition particle, subunit Ffh SRP54 [K03106; EC 3.6.5.4]
* A7982_09443: sigma-54 dependent DNA-binding response regulator [K02490]
* A7982_04112: Acid phosphatase [K01114; EC 3.1.4.3]
* A7982_11637: Acid phosphatase [K01114; EC 3.1.4.3]
* A7982_12657: Acid phosphatase [K01114; EC 3.1.4.3]
* A7982_01889: Phospholipase C 4 precursor [K01114; EC 3.1.4.3]
* A7982_03427: Phospholipase C 4 precursor [K01114; EC 3.1.4.3]
* A7982_06923: Acid phosphatase [K01114; EC 3.1.4.3]
* A7982_13709: Lanthionine biosynthesis protein LanB [K20483; EC 3.13.2.4]
* A7982_04560: Lanthionine biosynthesis protein LanB [K20483; EC 3.13.2.4]
